# Thiamine metabolism - Camelus ferus (Wild Bactrian camel)
KEGG pathway cfr00730
Organism: Camelus ferus (Wild Bactrian camel) (Eukaryotes > Animals > Mammals > Artiodactyla)
Genes are placed on KEGG's reference pathway by orthology. The organism may not use every step.
Class: Metabolism > Metabolism of cofactors and vitamins

[Reactions]
- Thiamin monophosphate => Thiamine. Thiamin monophosphate + H2O <=> Thiamine + Orthophosphate (R02135, EC 3.1.3.1, 3.1.3.2). Catalysed by alkaline phosphatase: 102508732, 102510064, ALPL (102512631), 102523874; low molecular weight phosphotyrosine protein phosphatase: ACP1 (102507621).
- Thiamine => Thiamin diphosphate. ATP + Thiamine <=> AMP + Thiamin diphosphate (R00619, EC 2.7.6.2). Catalysed by thiamine pyrophosphokinase: TPK1 (102523798).
- Thiamin diphosphate => Thiamin monophosphate. Thiamin diphosphate + H2O <=> Thiamin monophosphate + Orthophosphate (R00615, EC 3.6.1.15). Catalysed by nucleoside-triphosphatase: NTPCR (102504330).
- Thiamin triphosphate => Thiamin diphosphate. Thiamin triphosphate + H2O <=> Thiamin diphosphate + Orthophosphate (R00618, EC 3.6.1.28). Catalysed by thiamine-triphosphatase: THTPA (102515543).
- Thiamin diphosphate => Thiamin triphosphate. Thiamin diphosphate + ADP <=> Thiamin triphosphate + AMP (R11319, EC 2.7.4.3). Catalysed by adenylate kinase: AK4 (102503905), AK5 (102504345), AK8 (102505715), AK1 (102506473), AK2 (102511429), AK7 (102524015), 106728765.
- [Enzyme]-cysteine + L-Cysteine => [Enzyme]-S-sulfanylcysteine. [Enzyme]-cysteine + L-Cysteine <=> [Enzyme]-S-sulfanylcysteine + L-Alanine (R07460, EC 2.8.1.7). Catalysed by cysteine desulfurase: NFS1 (102514245).
